TRNA-queuosine biosynthesis in Sphingobium herbicidovorans NBRC 16415

Class: tRNA modification. Proteins placed by automatic annotation (unreviewed entries).

Member: preQ1 synthase (EC 1.7.1.13). Genes: queF (BV98_002042, A0A086PA18)
  7-aminomethyl-7-carbaguanine + 2 NADP(+) = 7-cyano-7-carbaguanine + 2 NADPH + 3 H(+) [RHEA:13409]
Member: tRNA-guanosine(34) preQ1 transglycosylase (EC 2.4.2.29). Genes: tgt (BV98_000342, A0A086PFC2)
  7-aminomethyl-7-carbaguanine + guanosine(34) in tRNA = 7-aminomethyl-7-carbaguanosine(34) in tRNA + guanine [RHEA:24104]
Member: S-adenosylmethionine:tRNA ribosyltransferase-isomerase (EC 2.4.99.17). Genes: queA (BV98_000308, A0A086PF89)
  7-aminomethyl-7-carbaguanosine(34) in tRNA + S-adenosyl-L-methionine = epoxyqueuosine(34) in tRNA + adenine + L-methionine + 2 H(+) [RHEA:32155]
Member: epoxyqueuosine reductase (EC 1.17.99.6). Genes: queG (BV98_003643, A0A086P4Z0)
  epoxyqueuosine(34) in tRNA + AH2 = queuosine(34) in tRNA + A + H2O [RHEA:32159]
